Phosphatidylinositol phosphate biosynthesis in Knoellia remsis

Class: Phospholipid metabolism. Proteins placed by automatic annotation (unreviewed entries).

Member. Genes: BCF74_11860 (A0A2T0UFE5)
  a CDP-1,2-diacyl-sn-glycerol + 1D-myo-inositol 3-phosphate = a 1,2-diacyl-sn-glycero-3-phospho-(1D-myo-inositol-3-phosphate) + CMP + H(+) [RHEA:60504]
  1,2-di-(9Z-octadecenoyl)-sn-glycero-3-cytidine-5'-diphosphate + 1D-myo-inositol 3-phosphate = 1,2-di-(9Z-octadecenoyl)-sn-glycero-3-phospho-(1D-myo-inositol-3-phosphate) + CMP + H(+) [RHEA:61216]
